One subsystem of Path2Models BMID000000141765, a genome-scale metabolic model of Pseudoalteromonas sp. (strain SM9913): 25 reactions and 29 genes.
The model assigns no subsystems; reactions are grouped by the KEGG pathway of their KEGG reaction, so a group may be only a fragment of its pathway. Arrows are two-way because the pipeline did not curate directions.

1. CDP-diacylglycerol:L-serine 3-phosphatidyltransferase, EC 2.7.8.8
   H(+) + CMP + 3-sn-phosphatidyl-L-serine <=> a CDP-diacylglycerol + L-serine  (intracellular)
   Genes: PSM_A1321 or MetaCyc_GH93_1345_MONOMER

2. CTP:phosphatidate cytidyltransferase, EC 2.7.7.41
   H(+) + diphosphate(3-) + a CDP-diacylglycerol <=> H(+) + a 1,2-diacylglycerol-3-phosphate + CTP(3-)  (intracellular)
   Genes: PSM_A2094 or MetaCyc_GH93_2120_MONOMER

3. acyl-CoA:1-acyl-sn-glycerol-3-phosphate 2-O-acyltransferase, EC 2.3.1.51
   a 1,2-diacylglycerol-3-phosphate + CoA <=> 1-acyl-sn-glycerol 3-phosphate + acyl-CoA  (intracellular)
   Genes: PSM_A2562 or MetaCyc_GH93_2597_MONOMER or MetaCyc_GH93_2955_MONOMER

4. acyl-CoA:sn-glycerol-3-phosphate 1-O-acyltransferase, EC 2.3.1.15
   CoA + 1-acyl-sn-glycerol 3-phosphate <=> acyl-CoA + sn-glycerol 3-phosphate(2-)  (intracellular)
   Genes: PSM_A0154 or PSM_A0783 or PSM_A1249 or MetaCyc_GH93_162_MONOMER

5. sn-Glycero-3-phosphoethanolamine glycerophosphohydrolase, EC 3.1.4.2, 3.1.4.46
   H2O + sn-glycero-3-phosphoethanolamine zwitterion <=> H(+) + ethanolamine + sn-glycerol 3-phosphate(2-)  (intracellular)
   Genes: PSM_A0528 or PSM_A0951

6. L-1-phosphatidylethanolamine:L-serine phosphatidyltransferase, EC 2.7.8.29
   ethanolamine + 3-sn-phosphatidyl-L-serine <=> sn-glycero-3-phosphoethanolamine zwitterion + L-serine  (intracellular)
   Genes: PSM_A0376

7. Phosphatidylethanolamine 2-acylhydrolase, EC 3.1.1.4
   H2O + sn-glycero-3-phosphoethanolamine zwitterion <=> H(+) + fatty acid anion + 1-acyl-sn-glycero-3-phosphoethanolamine  (intracellular)
   Genes: PSM_A0193

8. Phosphatidylcholine 1-acylhydrolase, EC 3.1.1.32
   H(+) + 2-acylglycerophosphocholine + fatty acid anion <=> H(+) + a 1,2-diacyl-sn-glycero-3-phosphocholine + H2O  (intracellular)
   Genes: PSM_A0193 or MetaCyc_GH93_201_MONOMER

9. Phosphatidylcholine 2-acylhydrolase, EC 3.1.1.4
   H(+) + fatty acid anion + 1-acylglycerophosphocholine <=> H(+) + a 1,2-diacyl-sn-glycero-3-phosphocholine + H2O  (intracellular)
   Genes: PSM_A0193

10. Phosphatidylserine 1-acylhydrolase, EC 3.1.1.32
   H2O + 3-sn-phosphatidyl-L-serine <=> 2-acyl-sn-glycero-3-phosphoserine + fatty acid anion  (intracellular)
   Genes: PSM_A0193

11. Phosphatidylethanolamine 1-acylhydrolase, EC 3.1.1.32
   H2O + sn-glycero-3-phosphoethanolamine zwitterion <=> H(+) + fatty acid anion + 2-acyl-sn-glycero-3-phosphoethanolamine  (intracellular)
   Genes: PSM_A0193 or MetaCyc_GH93_201_MONOMER

12. 1-Acyl-sn-glycero-3-phosphoethanolamine aldehydohydrolase, EC 3.1.1.5
   H2O + 1-acyl-sn-glycero-3-phosphoethanolamine <=> H(+) + sn-glycero-3-phosphoethanolamine zwitterion + fatty acid anion  (intracellular)
   Genes: PSM_A2718

13. L-2-Lysophosphatidylethanolamine aldehydohydrolase, EC 3.1.1.5
   H2O + 2-acyl-sn-glycero-3-phosphoethanolamine <=> sn-glycero-3-phosphoethanolamine zwitterion + fatty acid anion  (intracellular)
   Genes: PSM_A2718

14. R02744, EC 3.1.1.5
   H2O + 2-acylglycerophosphocholine <=> H(+) + L-alpha-glycerophosphocholine + fatty acid anion  (intracellular)
   Genes: PSM_A2718 or MetaCyc_GH93_1201_MONOMER or MetaCyc_GH93_2753_MONOMER

15. 1-Acyl-sn-glycero-3-phosphocholine acylhydrolase, EC 3.1.1.4, 3.1.1.5
   H2O + 1-acylglycerophosphocholine <=> L-alpha-glycerophosphocholine + fatty acid anion  (intracellular)
   Genes: PSM_A2718

16. sn-Glycero-3-phosphocholine glycerophosphohydrolase, EC 3.1.4.2, 3.1.4.46
   H2O + L-alpha-glycerophosphocholine <=> H(+) + sn-glycerol 3-phosphate(2-) + choline  (intracellular)
   Genes: PSM_A0528 or PSM_A0951

17. sn-Glycerol-3-phosphate:NAD+ 2-oxidoreductase, EC 1.1.1.261, 1.1.1.8, 1.1.1.94
   H(+) + NADH(2-) + glycerone phosphate <=> sn-glycerol 3-phosphate(2-) + NAD(+)  (intracellular)
   Genes: PSM_A2721

18. sn-Glycerol-3-phosphate:NADP+ 2-oxidoreductase, EC 1.1.1.261, 1.1.1.94
   H(+) + NADPH + glycerone phosphate <=> NADP(+) + sn-glycerol 3-phosphate(2-)  (intracellular)
   Genes: PSM_A2721 or MetaCyc_GH93_2756_MONOMER

19. sn-Glycerol-3-phosphate:(acceptor) 2-oxidoreductase, EC 1.1.5.3, 1.1.99.5
   H(+) + sn-glycerol 3-phosphate(2-) + FAD <=> H(+) + FADH2 + glycerone phosphate  (intracellular)
   Genes: PSM_A0207

20. Phosphatidylglycerophosphate phosphohydrolase, EC 3.1.3.27
   H2O + 3-(3-sn-phosphatidyl)-sn-glycerol 1-phosphate <=> sn-glycerol 3-phosphate(2-) + phosphate  (intracellular)
   Genes: PSM_A0709 or MetaCyc_GH93_720_MONOMER

21. CDP-diacylglycerol:sn-glycerol-3-phosphate 3-phosphatidyltransferase, EC 2.7.8.5
   H(+) + CMP + 3-(3-sn-phosphatidyl)-sn-glycerol 1-phosphate <=> a CDP-diacylglycerol + sn-glycerol 3-phosphate(2-)  (intracellular)
   Genes: PSM_A1135 or MetaCyc_GH93_1150_MONOMER

22. Phsophatidyl-L-serine carboxy-lyase, EC 4.1.1.65
   H(+) + 3-sn-phosphatidyl-L-serine <=> CO(2) + sn-glycero-3-phosphoethanolamine zwitterion  (intracellular)
   Genes: PSM_A0376 or MetaCyc_GH93_383_MONOMER

23. ATP:1,2-diacylglycerol 3-phosphotransferase, EC 2.7.1.107
   H(+) + a 1,2-diacylglycerol-3-phosphate + ADP <=> ATP + 1,2-diacyl-sn-glycerol  (intracellular)
   Genes: PSM_A0252 or MetaCyc_GH93_260_MONOMER

24. 1,2-diacyl-sn-glycerol 3-phosphate phosphohydrolase, EC 3.1.3.4, 3.1.3.81
   1,2-diacyl-sn-glycerol + phosphate <=> a 1,2-diacylglycerol-3-phosphate + H2O  (intracellular)
   Genes: PSM_A0252

25. CTP:1,2-diacyl-sn-glycerol 3-phosphotransferase, EC 2.7.1.174
   H(+) + a 1,2-diacylglycerol-3-phosphate + CDP <=> 1,2-diacyl-sn-glycerol + CTP(3-)  (intracellular)
   Genes: PSM_A0252

Genes: PSM_A1321, MetaCyc_GH93_1345_MONOMER, PSM_A2562, MetaCyc_GH93_2597_MONOMER, MetaCyc_GH93_2955_MONOMER, PSM_A0154, PSM_A0783, PSM_A1249, MetaCyc_GH93_162_MONOMER, PSM_A0252, MetaCyc_GH93_260_MONOMER, PSM_A0193, MetaCyc_GH93_201_MONOMER, PSM_A0528, PSM_A0951, PSM_A2721, MetaCyc_GH93_2756_MONOMER, PSM_A0207, PSM_A0709, MetaCyc_GH93_720_MONOMER, PSM_A2718, PSM_A2094, MetaCyc_GH93_2120_MONOMER, MetaCyc_GH93_1201_MONOMER, MetaCyc_GH93_2753_MONOMER, PSM_A0376, MetaCyc_GH93_383_MONOMER, PSM_A1135, MetaCyc_GH93_1150_MONOMER

Subsystem: Glycerophospholipid metabolism